Organism: Candidatus Ichthyocystis hellenicum. Proteins placed by automatic annotation (unreviewed entries).

Member: anhydro-N-acetylmuramic acid kinase (EC 2.7.1.170). Genes: anmK (Ark11_0561, A0A0S4M115)
  1,6-anhydro-N-acetyl-beta-muramate + ATP + H2O = N-acetyl-D-muramate 6-phosphate + ADP + H(+) [RHEA:24952]

Pathway: 1,6-anhydro-N-acetylmuramate degradation (amino-sugar metabolism) in Candidatus Ichthyocystis hellenicum.
